One subsystem of EMBL GEMs Chelonobacter oris 1662, a genome-scale metabolic model of Chelonobacter oris 1662: 42 reactions and 39 genes.
The model file names no subsystems; reactions are grouped by the subsystem or pathway that their identifiers have in BiGG, VMH, KEGG or MetaCyc, so a group may be only a fragment of its pathway.

reaction | equation | compartment | EC | gene rule | PMID
Calcium / sodium antiporter (1:1) | Calcium [cytosol] + Sodium [periplasm] ⇌ Sodium [cytosol] + Calcium [periplasm] | several | - | WP_034612829.1 | -
Chloride transport out via proton antiport (2:1) (periplasm) | H+ [cytosol] + 2 Chloride [periplasm] → 2 Chloride [cytosol] + H+ [periplasm] | several | - | WP_084589890.1 | -
Cuprous Oxidase (Cu+1) | 4 Cu+ + 4 H+ + O2 → 4 Cu2+ + 2 H2O | periplasm | 1.16.3 | WP_034617116.1 | -
Cyanide sulfurtransferase (periplasmic) | Hydrogen cyanide + Thiosulfate → H+ + Sulfite + Thiocyanate | periplasm | 2.8.1.1 | WP_034617706.1 or WP_052122389.1 | -
Ferric-dicitrate transport via ABC system (periplasm) | ATP [cytosol] + H2O [cytosol] + Fe(III)hydroxamate [periplasm] → ADP [cytosol] + Fe(III)hydroxamate [cytosol] + H+ [cytosol] + Phosphate [cytosol] | several | - | WP_034613795.1 and WP_034613797.1 and WP_034613799.1 | -
Fe(III)hydroxamate reductase | 2 Fe(III)hydroxamate + Reduced riboflavin → 2 Fe2+ + 2 Fe(III)hydoxamate, unloaded + 2 H+ + Riboflavin | cytosol | - | - | -
Iron (Fe+2) transport out via proton antiport (periplasm) | Fe2+ [cytosol] + H+ [periplasm] → H+ [cytosol] + Fe2+ [periplasm] | several | - | WP_034612137.1 | -
Ferroxidase | 4 Fe2+ + 4 H+ + O2 → 4 Fe3+ + 2 H2O | periplasm | 1.16.3.1 | WP_034617116.1 | -
Iron (III) transport via ABC system (periplasm to cytoplasm) | ATP [cytosol] + H2O [cytosol] + Fe3+ [periplasm] → ADP [cytosol] + Fe3+ [cytosol] + H+ [cytosol] + Phosphate [cytosol] | several | 3.6.3.30 | WP_034611951.1 and WP_034611954.1 and WP_034611955.1 | -
Fe(III)hydroxamate unloaded secretion | Fe(III)hydoxamate, unloaded [cytosol] + H+ [periplasm] → H+ [cytosol] + Fe(III)hydoxamate, unloaded [periplasm] | several | - | - | -
Fe(III)hydroxamate unloaded secretion (extracellular) | Fe(III)hydoxamate, unloaded [periplasm] + H+ [periplasm] → H+ [cytosol] + Fe(III)hydoxamate, unloaded [extracellular space] | several | - | - | -
Fe-enterobactin transport via ABC system (periplasm) | ATP [cytosol] + H2O [cytosol] + Fe-enterobactin [periplasm] → ADP [cytosol] + Fe-enterobactin [cytosol] + H+ [cytosol] + Phosphate [cytosol] | several | 3.6.3.34 | - | -
Fe-enterobactin reduction (Fe(III)-unloading) | 2 Fe-enterobactin + Reduced riboflavin → 2 Enterochelin + 2 Fe2+ + 2 H+ + Riboflavin | cytosol | - | - | -
Enterochelin transport (secretion periplasm) | Enterochelin [periplasm] + H+ [periplasm] → H+ [cytosol] + Enterochelin [extracellular space] | several | - | WP_034613956.1 or WP_052122474.1 | -
Ferrioxamine Fe III reduction and offloading | Reduced riboflavin + 2 Ferrioxamine-E-fe → 2 Fe2+ + 2 H+ + Riboflavin + 2 Ferrioxamine-E | cytosol | - | - | -
Mercury (Hg+2) transport out via proton antiport (periplasm) | Hg2+ [cytosol] + H+ [periplasm] → H+ [cytosol] + Hg2+ [periplasm] | several | - | WP_034612137.1 | -
Magnesium (+2) transport in via diffusion | Magnesium [periplasm] → Magnesium [cytosol] | several | - | WP_034614793.1 | -
Molybdate transport via ABC system (periplasm) | ATP [cytosol] + H2O [cytosol] + Molybdate [periplasm] → ADP [cytosol] + H+ [cytosol] + Molybdate [cytosol] + Phosphate [cytosol] | several | 3.6.3.29 | (WP_034616922.1 and WP_034616927.1 and WP_034616930.1) or (WP_034612742.1 and WP_034612745.1 and WP_034612748.1 and WP_052122329.1) | -
Nitrious oxide transport (diffusion) | Nitrous oxide [periplasm] ⇌ Nitrous oxide [cytosol] | several | - | none (spontaneous) | -
Sodium proton antiporter (H:NA is 1.5) (periplasm) | 2 Sodium [cytosol] + 3 H+ [periplasm] → 3 H+ [cytosol] + 2 Sodium [periplasm] | several | - | WP_034617544.1 | -
Sodium proton antiporter (H:NA is 2) (periplasm) | Sodium [cytosol] + 2 H+ [periplasm] → 2 H+ [cytosol] + Sodium [periplasm] | several | - | WP_034614723.1 | -
Sodium transport out via proton antiport (cytoplasm to periplasm) | Sodium [cytosol] + H+ [periplasm] → H+ [cytosol] + Sodium [periplasm] | several | - | WP_034612985.1 or WP_034614934.1 or WP_052122324.1 | -
Ammonia reversible transport (periplasm) | Ammonium [periplasm] ⇌ Ammonium [cytosol] | several | - | WP_034615689.1 (can also be spontaneous) | -
NO transport (diffusion) | Nitric oxide [periplasm] ⇌ Nitric oxide [cytosol] | several | - | none (spontaneous) | -
O2 transport via diffusion (periplasm) | O2 [periplasm] ⇌ O2 [cytosol] | several | - | none (spontaneous) | -
Phosphate transport via ABC system (uptake, periplasm) | ATP [cytosol] + H2O [cytosol] + Phosphate [periplasm] → ADP [cytosol] + H+ [cytosol] + 2 Phosphate [cytosol] | several | 3.6.3.27 | WP_034613954.1 and WP_034613956.1 and WP_034614447.1 and WP_034614451.1 | -
Sulfate transport via ABC system (periplasm) | ATP [cytosol] + H2O [cytosol] + Sulfate [periplasm] → ADP [cytosol] + H+ [cytosol] + Phosphate [cytosol] + Sulfate [cytosol] | several | 3.6.3.25 | (WP_034616922.1 and WP_034616927.1 and WP_034616930.1) or (WP_034612742.1 and WP_034612745.1 and WP_034612748.1 and WP_052122329.1) | -
Thiosulfate transport via ABC system (periplasm) | ATP [cytosol] + H2O [cytosol] + Thiosulfate [periplasm] → ADP [cytosol] + H+ [cytosol] + Phosphate [cytosol] + Thiosulfate [cytosol] | several | 3.6.3.25 | WP_034612742.1 and WP_034612745.1 and WP_034612748.1 and WP_052122329.1 | -
Cadmium (Cd+2) transport out via proton antiport (periplasm) | Cadmium [cytosol] + H+ [periplasm] → H+ [cytosol] + Cadmium [periplasm] | several | - | WP_034612137.1 | -
Cadmium (+2) transport in via permease (no H+) | Cadmium [periplasm] → Cadmium [cytosol] | several | - | - | -
Cobalt (Co+2) transport out via proton antiport (periplasm) | Co2+ [cytosol] + H+ [periplasm] → H+ [cytosol] + Co2+ [periplasm] | several | - | WP_034612137.1 | -
Cobalt transport in via permease (no H+) | Co2+ [periplasm] → Co2+ [cytosol] | several | - | WP_034614793.1 | -
Potassium transport in via proton symport (periplasm) | H+ [periplasm] + Potassium [periplasm] → H+ [cytosol] + Potassium [cytosol] | several | - | WP_034611806.1 or (WP_034611806.1 and WP_034615036.1) or (WP_034611806.1 and WP_034616660.1) or (WP_034611806.1 and WP_034615036.1 and WP_034616660.1) | -
Potassium transport out via proton antiport (periplasm) | Potassium [cytosol] + H+ [periplasm] → H+ [cytosol] + Potassium [periplasm] | several | - | WP_034612985.1 or WP_034614934.1 or WP_052122455.1 | -
Manganese (Mn+2) transport out via proton antiport (periplasm) | Mn2+ [cytosol] + H+ [periplasm] → H+ [cytosol] + Mn2+ [periplasm] | several | - | WP_034612137.1 | -
Manganese transport in via permease (no H+) | Mn2+ [periplasm] → Mn2+ [cytosol] | several | - | - | -
Nickle (Ni+2) transport out via proton antiport (periplasm) | Nickel [cytosol] + H+ [periplasm] → H+ [cytosol] + Nickel [periplasm] | several | - | WP_034612137.1 | -
Nickel (+2) transport in via permease (no H+) | Nickel [periplasm] → Nickel [cytosol] | several | - | WP_034614793.1 | -
Nitrite transport in via proton symport, reversible (periplasm) | H+ [periplasm] + Nitrite [periplasm] ⇌ H+ [cytosol] + Nitrite [cytosol] | several | - | WP_034617678.1 | -
Nitrate transport in via nitrite antiport (periplasm) | Nitrite [cytosol] + Nitrate [periplasm] → Nitrate [cytosol] + Nitrite [periplasm] | several | - | - | -
Zinc (Zn+2) transport out via proton antiport (periplasm) | Zinc [cytosol] + H+ [periplasm] → H+ [cytosol] + Zinc [periplasm] | several | - | WP_034612137.1 | -
Zinc (Zn+2) transport via ABC system (periplasm) | ATP [cytosol] + H2O [cytosol] + Zinc [periplasm] → ADP [cytosol] + H+ [cytosol] + Phosphate [cytosol] + Zinc [cytosol] | several | 3.6.3.5 | WP_034616574.1 and WP_034617139.1 and WP_052122484.1 | -

Genes: WP_034612829.1, WP_034612137.1, WP_084589890.1, WP_034614793.1, WP_034617116.1, WP_034617706.1, WP_052122389.1, WP_034611951.1, WP_034611954.1, WP_034611955.1, WP_034613795.1, WP_034613797.1, WP_034613799.1, WP_034613956.1, WP_052122474.1, WP_034611806.1, WP_034615036.1, WP_034616660.1, WP_034612985.1, WP_034614934.1, WP_052122455.1, WP_034616922.1, WP_034616927.1, WP_034616930.1, WP_034612742.1, WP_034612745.1, WP_034612748.1, WP_052122329.1, WP_034617544.1, WP_034614723.1, WP_052122324.1, WP_034615689.1, WP_034617678.1, WP_034613954.1, WP_034614447.1, WP_034614451.1, WP_034616574.1, WP_034617139.1, WP_052122484.1

Subsystem: Inorganic Ion Transport and Metabolism